RNA polymerase - Thermus scotoductus
KEGG pathway tsc03020
Organism: Thermus scotoductus (Prokaryotes > Bacteria > Deinococcota > Thermus)
Derived from the reference map by orthology, which does not show that the pathway is active here.
Class: Genetic Information Processing > Transcription

Genes:
- rpoB (TSC_c04230): DNA-directed RNA polymerase, subunit beta [K03043; EC 2.7.7.6]
- rpoC (TSC_c04240): DNA-directed RNA polymerase, subunit beta' [K03046; EC 2.7.7.6]
- rpoA (TSC_c22170): DNA-directed RNA polymerase, subunit alpha [K03040; EC 2.7.7.6]
- rpoZ (TSC_c21920): DNA-directed RNA polymerase, subunit omega [K03060; EC 2.7.7.6]
